AGORA2 Blautia faecis ERR2221099: Alanine and aspartate metabolism
Organism: Blautia faecis ERR2221099
7 reactions and 10 genes.

- L-alanine <=> D-alanine in the cytosol. Alanine Racemase (EC 5.1.1.1), encoded by ERR2221099.contigs.RAST.CDS.2502.
- 2 D-alanine + ATP => ADP + D-Alanyl-D-alanine + H+ + phosphate in the cytosol. D-alanine--D-alanine ligase (EC 6.3.2.4), no gene assigned.
- L-aspartate + ATP + L-citrulline => AMP + N(omega)-(L-Arginino)succinate + H+ + Diphosphate in the cytosol. Argininosuccinate Synthase (EC 6.3.4.5), encoded by ERR2221099.contigs.RAST.CDS.460.
- N(omega)-(L-Arginino)succinate <=> L-arginine + Fumarate in the cytosol. Argininosuccinate Lyase (EC 4.3.2.1), encoded by ERR2221099.contigs.RAST.CDS.3247.
- L-aspartate + ATP + L-glutamine + H2O => AMP + L-asparagine + L-glutamate + H+ + Diphosphate in the cytosol. Asparagine Synthase (Glutamine-Hydrolysing) (EC 6.3.5.4), encoded by ERR2221099.contigs.RAST.CDS.1943 or ERR2221099.contigs.RAST.CDS.307.
- 2-Oxoglutarate + L-aspartate <=> L-glutamate + Oxaloacetate in the cytosol. Aspartate Transaminase (EC 2.6.1.1), encoded by ERR2221099.contigs.RAST.CDS.2491 or ERR2221099.contigs.RAST.CDS.2984 or ERR2221099.contigs.RAST.CDS.113 or ERR2221099.contigs.RAST.CDS.624.
- L-aspartate + ATP + Ammonium => AMP + L-asparagine + H+ + Diphosphate in the cytosol. asparagine synthetase (EC 6.3.1.1), encoded by ERR2221099.contigs.RAST.CDS.3591.

Genes: ERR2221099.contigs.RAST.CDS.2502, ERR2221099.contigs.RAST.CDS.3247, ERR2221099.contigs.RAST.CDS.460, ERR2221099.contigs.RAST.CDS.1943, ERR2221099.contigs.RAST.CDS.307, ERR2221099.contigs.RAST.CDS.3591, ERR2221099.contigs.RAST.CDS.2491, ERR2221099.contigs.RAST.CDS.2984, ERR2221099.contigs.RAST.CDS.113, ERR2221099.contigs.RAST.CDS.624